Pathway: Virion - Human immunodeficiency virus - Theropithecus gelada (gelada)
KEGG pathway tge03260
Organism: Theropithecus gelada (gelada) (Eukaryotes > Animals > Mammals > Primates)
Projected from a reference pathway through KEGG orthologs, so not all of it need apply to this organism.
Class: Genetic Information Processing > Information processing in viruses

[Genes]
CCR5 (112618703): C-C chemokine receptor type 5 [K04180]
CXCR4 (112636377): LOW QUALITY PROTEIN: C-X-C chemokine receptor type 4 [K04189]
CD4 (112634139): T-cell surface glycoprotein CD4 isoform X1 [K06454]
